Organism: Limnohabitans 63ED37-2, genome GCF_001412535.1 (Betaproteobacteria); 8 of 10 orthologous groups of one pathway present.

- ThrA, Homoserine dehydrogenase (COG0460; EC 1.1.1.3): L63ED372_RS07570 (WP_062404972.1, 440 aa)
  (1) L-homoserine + NAD(+) = L-aspartate 4-semialdehyde + NADH + H(+). (2) L-homoserine + NADP(+) = L-aspartate 4-semialdehyde + NADPH + H(+)
- MetC, Cystathionine gamma-synthase (COG0626; EC 2.5.1.48): L63ED372_RS03810 (WP_062403540.1, 403 aa), L63ED372_RS06305 (WP_062404426.1, 420 aa)
  O-succinyl-L-homoserine + L-cysteine = L,L-cystathionine + succinate + H(+)
- MET2, Homoserine O-acetyltransferase (COG2021; EC 2.3.1.31): L63ED372_RS13320 (WP_062406545.1, 384 aa)
  L-homoserine + acetyl-CoA = O-acetyl-L-homoserine + CoA
- MET17, O-acetylhomoserine sulfhydrylase (COG2873; EC 2.5.1.49): L63ED372_RS07055 (WP_062404784.1, 431 aa), L63ED372_RS14525 (WP_062406936.1, 427 aa)
  O-acetyl-L-homoserine + methanethiol = L-methionine + acetate + H(+)
- MetE, Methionine synthase II (cobalamin-independent) (COG0620; EC 2.1.1.14): L63ED372_RS03745 (WP_062403505.1, 339 aa)
  5-methyltetrahydropteroyltri-L-glutamate + L-homocysteine = tetrahydropteroyltri-L-glutamate + L-methionine
- MetH1, Methionine synthase I (cobalamin-dependent), methyltransferase domain (COG0646; EC 2.1.1.13): L63ED372_RS14460 (WP_062406914.1, 348 aa)
  (6S)-5-methyl-5,6,7,8-tetrahydrofolate + L-homocysteine = (6S)-5,6,7,8-tetrahydrofolate + L-methionine
- MetH2, Methionine synthase I, cobalamin-binding domain (COG1410; EC 2.1.1.13): L63ED372_RS15170 (WP_082431736.1, 903 aa)
  (6S)-5-methyl-5,6,7,8-tetrahydrofolate + L-homocysteine = (6S)-5,6,7,8-tetrahydrofolate + L-methionine
- MetK, S-adenosylmethionine synthetase (COG0192; EC 2.5.1.6): L63ED372_RS04280 (WP_062403746.1, 393 aa)
  L-methionine + ATP + H2O = S-adenosyl-L-methionine + phosphate + diphosphate
Not found in this genome: MetA (COG1897), MetK2 (COG1812)

Pathway or system: Methionine biosynthesis.
